One subsystem of EMBL GEMs Mycobacterium cosmeticum DSM 44829, a genome-scale metabolic model of Mycobacterium cosmeticum DSM 44829: 8 reactions and 8 genes.
The model file names no subsystems; reactions are grouped by the subsystem or pathway that their identifiers have in BiGG, VMH, KEGG or MetaCyc, so a group may be only a fragment of its pathway.

1. 4 hydroxyphenylacetate 3 monooxygenase FADH2, EC 1.14.14.9
   FADH2 + O2 + 4-Hydroxyphenylacetate -> FAD + H2O + 3-4-Dihydroxyphenylacetate  (cytosol)
   Genes: WP_084172409.1

2. 3 4 dihydroxyphenylacetate 2 3 dioxygenase, EC 1.13.11.15
   O2 + 3-4-Dihydroxyphenylacetate -> H+ + 2-Hydroxy-5-carboxymethylmuconate-Semialdehyde  (cytosol)

3. 4 carboxy 2 hydroxymuconate 6 semialdehyde dehydrogenase, EC 1.2.1.60
   H2O + NAD+ + 2-Hydroxy-5-carboxymethylmuconate-Semialdehyde -> 2 H+ + NADH + 5-Carboxymethyl-2-hydroxymuconate  (cytosol)
   Genes: WP_036398007.1 or WP_051561842.1

4. 5 carboxymethyl 2 hydroxymuconate delta isomerase, EC 5.3.3.10
   5-Carboxymethyl-2-hydroxymuconate -> 5-Carboxy-2-oxohept-3-enedioate  (cytosol)

5. 5 carboxy 2 oxohept 3 enedioate decarboxylation
   H+ + 5-Carboxy-2-oxohept-3-enedioate -> CO2 + 2-Hydroxyhepta-2-4-dienedioate  (cytosol)
   Genes: WP_024450453.1 or WP_036398033.1

6. 2hh24dd hydratase
   H2O + 2-Hydroxyhepta-2-4-dienedioate -> 4-Hydroxy-2-ketopimelate  (cytosol)
   Genes: WP_036398004.1

7. 4h2kpi Lyase, EC 4.1.2.52
   4-Hydroxy-2-ketopimelate -> Pyruvate + Succinic semialdehyde  (cytosol)
   Genes: WP_036398003.1

8. 4 hydroxyphenylacetate 3 monooxygenase nadh, EC 1.14.14.9
   H+ + NADH + O2 + 4-Hydroxyphenylacetate -> H2O + NAD+ + 3-4-Dihydroxyphenylacetate  (cytosol)
   Genes: WP_084172407.1 or WP_084172409.1 or (WP_084172407.1 and WP_084172409.1)

Genes: WP_036398004.1, WP_036398003.1, WP_084172409.1, WP_036398007.1, WP_051561842.1, WP_084172407.1, WP_024450453.1, WP_036398033.1

Subsystem: 4 hydroxyphenylacetate catabolism